A KEGG organism pathway
Organism: Trematomus bernacchii (emerald rockcod) (Eukaryotes > Animals > Fishes > other Teleostei)
Projected from a reference pathway through KEGG orthologs, so not all of it need apply to this organism.

Reactions:
- 2-trans,6-trans-Farnesal => Farnesoic acid. 2-trans,6-trans-Farnesal + NAD+ + H2O <=> Farnesoic acid + NADH + H+ (R08146, EC 1.2.1.3). Catalysed by aldehyde dehydrogenase (NAD+): 117468703, 117468704, 117470728, aldh16a1 (117479085), aldh3a2b (117490492).
- Cholesterol => 7-Dehydrocholesterol. Cholesterol + Oxygen + NADH + H+ <=> 7-Dehydrocholesterol + NAD+ + 2 H2O (R11007, EC 1.14.19.21). Catalysed by cholesterol 7-desaturase: zgc:92275 (117478759).
- Cholesterol => 7-Dehydrocholesterol. Cholesterol + Oxygen + NADPH + H+ <=> 7-Dehydrocholesterol + NADP+ + 2 H2O (R11008, EC 1.14.19.21). Catalysed by cholesterol 7-desaturase: zgc:92275.

This pathway is Insect hormone biosynthesis - Trematomus bernacchii (emerald rockcod).
KEGG pathway tben00981
Class: Metabolism > Metabolism of terpenoids and polyketides
